MapMan bin: Chromatin organisation > nucleosome remodeling > SWI/SNF chromatin remodeling complexes > plant-specific components > component LUH
Species: Utricularia gibba
Database: MapMan bin assignment (PLAZA 5.0)
Identifier: 12.4.1.3.4
Parent bin: Chromatin organisation > nucleosome remodeling > SWI/SNF chromatin remodeling complexes > plant-specific components

Genes assigned to this bin (7):
- unitig_26.g9786
- unitig_8.g3756
- unitig_22.g5306
- unitig_748.g7364
- unitig_749.g13820
- unitig_32.g11669
- unitig_46.g18219
